Organism: Shinella zoogloeoides. Proteins placed by automatic annotation (unreviewed entries).

Member: phosphogluconate dehydratase (EC 4.2.1.12). Genes: edd (GR156_15230, A0A6N8TG97)
  6-phospho-D-gluconate = 2-dehydro-3-deoxy-6-phospho-D-gluconate + H2O [RHEA:17277]

Pathway: Entner-Doudoroff pathway (carbohydrate metabolism) in Shinella zoogloeoides.
